Serotonin biosynthesis in Fundulus heteroclitus

Class: Aromatic compound metabolism. Proteins placed by automatic annotation (unreviewed entries).

Sub-pathway: serotonin from L-tryptophan
Step 1 of 2: tryptophan 5-monooxygenase (EC 1.14.16.4). Genes: ENSFHEG00000012213.1 (A0A3Q2QLB5), ENSFHEG00000018995.1 (A0A3Q2TLD9), ENSFHEG00000019344.1 (A0A3Q2TM94)
  (6R)-L-erythro-5,6,7,8-tetrahydrobiopterin + L-tryptophan + O2 = 5-hydroxy-L-tryptophan + (4aS,6R)-4a-hydroxy-L-erythro-5,6,7,8-tetrahydrobiopterin [RHEA:16709]
